Pathway: Alanine, aspartate and glutamate metabolism - Pectobacterium odoriferum
KEGG pathway pcv00250
Organism: Pectobacterium odoriferum (Prokaryotes > Bacteria > Enterobacteria > Pectobacterium)
Genes are placed on KEGG's reference pathway by orthology. The organism may not use every step.
Class: Metabolism > Amino acid metabolism

## GABA (gamma-Aminobutyrate) shunt (module M00027, partly present)
1) L-Glutamate => 4-Aminobutanoate. Reaction R00261. No gene is listed for this step.
2) 4-Aminobutanoate <=> Succinate semialdehyde. 4-Aminobutanoate + 2-Oxoglutarate <=> Succinate semialdehyde + L-Glutamate (R01648, EC 2.6.1.19). Catalysed by 4-aminobutyrate aminotransferase: BCS7_11405.
3) Succinate semialdehyde => Succinate. Succinate semialdehyde + NAD+ + H2O <=> Succinate + NADH + H+ (R00713, EC 1.2.1.16). Catalysed by succinate-semialdehyde dehydrogenase / glutarate-semialdehyde dehydrogenase: gabD (BCS7_01380), gabD (BCS7_11400). Alternatively: Succinate semialdehyde + NADP+ + H2O <=> Succinate + NADPH + H+ (R00714, EC 1.2.1.16, 1.2.1.79). Catalysed by succinate-semialdehyde dehydrogenase / glutarate-semialdehyde dehydrogenase: gabD.

## Further reactions
- L-Glutamate <=> Ammonia + 2-Oxoglutarate. L-Glutamate + NADP+ + H2O <=> 2-Oxoglutarate + Ammonia + NADPH + H+ (R00248, EC 1.4.1.13, 1.4.1.4). Catalysed by glutamate dehydrogenase (NADP+): BCS7_21170; glutamate synthase (NADPH) large chain: gltB (BCS7_01540); glutamate synthase (NADPH) small chain: BCS7_01535.
- L-Glutamine + 2-Oxoglutarate => L-Glutamate. 2 L-Glutamate + NADP+ <=> L-Glutamine + 2-Oxoglutarate + NADPH + H+ (R00114, EC 1.4.1.13). Catalysed by glutamate synthase (NADPH) large chain: gltB; glutamate synthase (NADPH) small chain: BCS7_01535.
- L-Glutamate => L-Glutamine. ATP + L-Glutamate + Ammonia <=> ADP + Orthophosphate + L-Glutamine (R00253, EC 6.3.1.2). Catalysed by glutamine synthetase: glnA (BCS7_21595).
- L-Glutamine => Ammonia + L-Glutamate. L-Glutamine + H2O <=> L-Glutamate + Ammonia (R00256, EC 6.3.5.5). Catalysed by carbamoyl-phosphate synthase large subunit: carB (BCS7_18255); carbamoyl-phosphate synthase small subunit: BCS7_18260.
- L-Glutamine => Carbamoyl phosphate. 2 ATP + L-Glutamine + HCO3- + H2O <=> 2 ADP + Orthophosphate + L-Glutamate + Carbamoyl phosphate (R00575, EC 6.3.5.5). Catalysed by carbamoyl-phosphate synthase large subunit: carB; carbamoyl-phosphate synthase small subunit: BCS7_18260.
- 2-Oxoglutaramate => 2-Oxoglutarate. 2-Oxoglutaramate + H2O <=> 2-Oxoglutarate + Ammonia (R00269, EC 3.5.1.3). Catalysed by omega-amidase: BCS7_16660.
- L-Glutamine => D-Glucosamine 6-phosphate. L-Glutamine + D-Fructose 6-phosphate <=> L-Glutamate + D-Glucosamine 6-phosphate (R00768, EC 2.6.1.16). Catalysed by glutamine---fructose-6-phosphate transaminase (isomerizing): BCS7_21370.
- L-Glutamine => 5-Phosphoribosylamine. 5-Phosphoribosylamine + Diphosphate + L-Glutamate <=> L-Glutamine + 5-Phospho-alpha-D-ribose 1-diphosphate + H2O (R01072, EC 2.4.2.14). Catalysed by amidophosphoribosyltransferase: BCS7_14260.
- L-Alanine <=> Pyruvate. L-Alanine + 2-Oxoglutarate <=> Pyruvate + L-Glutamate (R00258, EC 2.6.1.2). Catalysed by alanine-synthesizing transaminase: BCS7_14165.
- 2-Oxosuccinamate => Oxaloacetate. 2-Oxosuccinamate + H2O <=> Oxaloacetate + Ammonia (R00348, EC 3.5.1.3). Catalysed by omega-amidase: BCS7_16660.
- L-Aspartate <=> Oxaloacetate. L-Aspartate + 2-Oxoglutarate <=> Oxaloacetate + L-Glutamate (R00355, EC 2.6.1.1). Catalysed by aspartate aminotransferase: BCS7_04660; aspartate aminotransferase: BCS7_08925.
- L-Aspartate => Oxaloacetate. L-Aspartate + H2O + Oxygen <=> Oxaloacetate + Ammonia + Hydrogen peroxide (R00357, EC 1.4.3.16). Catalysed by L-aspartate oxidase: BCS7_15595.
- L-Aspartate => L-Asparagine. ATP + L-Aspartate + Ammonia <=> AMP + Diphosphate + L-Asparagine (R00483, EC 6.3.1.1). Catalysed by aspartate--ammonia ligase: BCS7_21450.
- L-Asparagine => L-Aspartate. L-Asparagine + H2O <=> L-Aspartate + Ammonia (R00485, EC 3.5.1.1). Catalysed by L-asparaginase: BCS7_05235, ansA (BCS7_10165); L-asparaginase / beta-aspartyl-peptidase: BCS7_00475.
- L-Aspartate => Fumarate. L-Aspartate <=> Fumarate + Ammonia (R00490, EC 4.3.1.1). Catalysed by aspartate ammonia-lyase: aspA (BCS7_02140), aspA (BCS7_02585).
- L-Aspartate <=> D-Aspartate (R00491, EC 5.1.1.13). Catalysed by aspartate racemase: BCS7_06955, BCS7_07075.
- L-Aspartate <=> L-Asparagine. ATP + L-Aspartate + L-Glutamine + H2O <=> AMP + Diphosphate + L-Asparagine + L-Glutamate (R00578, EC 6.3.5.4). Catalysed by asparagine synthase (glutamine-hydrolysing): asnB (BCS7_06185).
- L-Aspartate => N6-(1,2-Dicarboxyethyl)-AMP. GTP + IMP + L-Aspartate <=> GDP + Orthophosphate + N6-(1,2-Dicarboxyethyl)-AMP (R01135, EC 6.3.4.4). Catalysed by adenylosuccinate synthase: BCS7_18540.
- N6-(1,2-Dicarboxyethyl)-AMP => Fumarate. N6-(1,2-Dicarboxyethyl)-AMP <=> Fumarate + AMP (R01083, EC 4.3.2.2). Catalysed by adenylosuccinate lyase: BCS7_09640.
- L-Aspartate => N-Carbamoyl-L-aspartate. Carbamoyl phosphate + L-Aspartate <=> Orthophosphate + N-Carbamoyl-L-aspartate (R01397, EC 2.1.3.2). Catalysed by aspartate carbamoyltransferase catalytic subunit: BCS7_01950; aspartate carbamoyltransferase regulatory subunit: BCS7_01945.
- L-Aspartate => N-(L-Arginino)succinate. ATP + L-Citrulline + L-Aspartate <=> AMP + Diphosphate + N-(L-Arginino)succinate (R01954, EC 6.3.4.5). Catalysed by argininosuccinate synthase: BCS7_00315.
- N-(L-Arginino)succinate => Fumarate. N-(L-Arginino)succinate <=> Fumarate + L-Arginine (R01086, EC 4.3.2.1). Catalysed by argininosuccinate lyase: BCS7_00770.
